Pathway: Proteasome - Prunus dulcis (almond)
KEGG pathway pdul03050
Organism: Prunus dulcis (almond) (Eukaryotes > Plants > Eudicots > Rose family)
Projected from a reference pathway through KEGG orthologs, so not all of it need apply to this organism.
Only part of this genome's gene assignments is listed here.
Class: Genetic Information Processing > Folding, sorting and degradation

Genes
- 117625072: proteasome subunit alpha type-2-B-like [K02726; EC 3.4.25.1]
- 117625161: proteasome subunit alpha type-2-B-like [K02726; EC 3.4.25.1]
- 117626038: proteasome subunit alpha type-2-B isoform X1 [K02726; EC 3.4.25.1]
- 117634399: proteasome subunit alpha type-3 isoform X1 [K02727; EC 3.4.25.1]
- 117634727: proteasome subunit alpha type-3 isoform X1 [K02727; EC 3.4.25.1]
- 117624171: proteasome subunit alpha type-4 [K02728; EC 3.4.25.1]
- 117625131: proteasome subunit alpha type-5 [K02729; EC 3.4.25.1]
- 117625696: proteasome subunit alpha type-5 [K02729; EC 3.4.25.1]
- 117620769: proteasome subunit alpha type-6 [K02730; EC 3.4.25.1]
- 117634197: proteasome subunit alpha type-7 [K02731; EC 3.4.25.1]
- 117618730: proteasome subunit beta type-1 isoform X1 [K02732; EC 3.4.25.1]
- 117614081: proteasome subunit beta type-2-A [K02734; EC 3.4.25.1]
- 117622074: proteasome subunit beta type-3-A [K02735; EC 3.4.25.1]
- 117616210: proteasome subunit beta type-4-like [K02736; EC 3.4.25.1]
- 117626436: proteasome subunit beta type-4-like [K02736; EC 3.4.25.1]
- 117632261: proteasome subunit beta type-4-like [K02736; EC 3.4.25.1]
- 117615684: proteasome subunit beta type-5 [K02737; EC 3.4.25.1]
- 117615737: proteasome subunit beta type-6-like [K02738; EC 3.4.25.1]
- 117621770: proteasome subunit beta type-6 [K02738; EC 3.4.25.1]
- 117621148: proteasome subunit beta type-7-B [K02739; EC 3.4.25.1]
- 117620881: 26S proteasome regulatory subunit N1 [K03028]
- 117624267: 26S proteasome regulatory subunit N11 [K03030]
- 117627212: 26S proteasome regulatory subunit N12 [K03031]
- 117628733: 26S proteasome non-ATPase regulatory subunit 1 homolog A isoform X1 [K03032]
- 117617667: 26S proteasome regulatory subunit N5 [K03035]
- 117624051: 26S proteasome regulatory subunit N6 [K03036]
- 117628863: 26S proteasome regulatory subunit N7 [K03037]
- 117619587: 26S proteasome non-ATPase regulatory subunit 7 homolog A [K03038]
- 117627391: 26S proteasome regulatory subunit N9 [K03039]
- 117621531: 26S proteasome regulatory subunit T1 [K03061]
- 117636757: 26S proteasome regulatory subunit T2 [K03062]
- 117629657: 26S proteasome regulatory subunit T3 [K03063]
- 117637130: 26S proteasome regulatory subunit T4 [K03064]
- 117629759: 26S proteasome regulatory subunit T5 [K03065]
- 117635784: 26S proteasome regulatory subunit N13 [K06691]
- 117633459: 26S proteasome regulatory subunit N4 [K06693]
- 117630005: proteasome activator subunit 4 [K06699]
- 117632431: probable proteasome inhibitor isoform X1 [K06700]
- 117633242: probable proteasome inhibitor [K06700]
- 117621023: proteasome maturation protein [K11599]
